Alanine, aspartate and glutamate metabolism - Billgrantia antri
KEGG pathway hsv00250
Organism: Billgrantia antri (Prokaryotes > Bacteria > other Gammaproteobacteria > Billgrantia)
Genes are placed on KEGG's reference pathway by orthology. The organism may not use every step.
Class: Metabolism > Amino acid metabolism

[GABA (gamma-Aminobutyrate) shunt (module M00027, partly present)]
Step 1: L-Glutamate => 4-Aminobutanoate. Reaction R00261. No gene is listed for this step.
Step 2: 4-Aminobutanoate <=> Succinate semialdehyde. 4-Aminobutanoate + 2-Oxoglutarate <=> Succinate semialdehyde + L-Glutamate (R01648, EC 2.6.1.19). Catalysed by 4-aminobutyrate aminotransferase: gabT (HNO53_07370).
Step 3: Succinate semialdehyde => Succinate. Succinate semialdehyde + NAD+ + H2O <=> Succinate + NADH + H+ (R00713, EC 1.2.1.16). Catalysed by succinate-semialdehyde dehydrogenase / glutarate-semialdehyde dehydrogenase: HNO53_07375, HNO53_13585. Alternatively: Succinate semialdehyde + NADP+ + H2O <=> Succinate + NADPH + H+ (R00714, EC 1.2.1.16, 1.2.1.79). Catalysed by succinate-semialdehyde dehydrogenase / glutarate-semialdehyde dehydrogenase: HNO53_07375, HNO53_13585.

[Further reactions]
L-Glutamate <=> Ammonia + 2-Oxoglutarate. L-Glutamate + NAD+ + H2O <=> 2-Oxoglutarate + Ammonia + NADH + H+ (R00243, EC 1.4.1.2). Catalysed by glutamate dehydrogenase: HNO53_07550.
L-Glutamate <=> Ammonia + 2-Oxoglutarate. L-Glutamate + NADP+ + H2O <=> 2-Oxoglutarate + Ammonia + NADPH + H+ (R00248, EC 1.4.1.13, 1.4.1.4). Catalysed by glutamate dehydrogenase (NADP+): gdhA (HNO53_14780), HNO53_18155; glutamate synthase (NADPH) large chain: gltB (HNO53_02665); glutamate synthase (NADPH) small chain: HNO53_02670.
L-Glutamine + 2-Oxoglutarate => L-Glutamate. 2 L-Glutamate + NADP+ <=> L-Glutamine + 2-Oxoglutarate + NADPH + H+ (R00114, EC 1.4.1.13). Catalysed by glutamate synthase (NADPH) large chain: gltB; glutamate synthase (NADPH) small chain: HNO53_02670.
L-Glutamate => L-Glutamine. ATP + L-Glutamate + Ammonia <=> ADP + Orthophosphate + L-Glutamine (R00253, EC 6.3.1.2). Catalysed by glutamine synthetase: glnA (HNO53_01630), HNO53_14040, HNO53_14075, HNO53_17070.
L-Glutamine => Ammonia + L-Glutamate. L-Glutamine + H2O <=> L-Glutamate + Ammonia (R00256, EC 3.5.1.2, 6.3.5.5). Catalysed by glutaminase: glsB (HNO53_21050); carbamoyl-phosphate synthase large subunit: carB (HNO53_20020); carbamoyl-phosphate synthase small subunit: carA (HNO53_20035).
L-Glutamine => Carbamoyl phosphate. 2 ATP + L-Glutamine + HCO3- + H2O <=> 2 ADP + Orthophosphate + L-Glutamate + Carbamoyl phosphate (R00575, EC 6.3.5.5). Catalysed by carbamoyl-phosphate synthase large subunit: carB; carbamoyl-phosphate synthase small subunit: carA.
2-Oxoglutaramate => 2-Oxoglutarate. 2-Oxoglutaramate + H2O <=> 2-Oxoglutarate + Ammonia (R00269, EC 3.5.1.3). Catalysed by omega-amidase: HNO53_10500.
L-Glutamine => D-Glucosamine 6-phosphate. L-Glutamine + D-Fructose 6-phosphate <=> L-Glutamate + D-Glucosamine 6-phosphate (R00768, EC 2.6.1.16). Catalysed by glutamine---fructose-6-phosphate transaminase (isomerizing): HNO53_07265, glmS (HNO53_09870), glmS (HNO53_21240).
L-Glutamine => 5-Phosphoribosylamine. 5-Phosphoribosylamine + Diphosphate + L-Glutamate <=> L-Glutamine + 5-Phospho-alpha-D-ribose 1-diphosphate + H2O (R01072, EC 2.4.2.14). Catalysed by amidophosphoribosyltransferase: purF (HNO53_13200).
(S)-1-Pyrroline-5-carboxylate <=> L-Glutamate. (S)-1-Pyrroline-5-carboxylate + NAD+ + 2 H2O <=> L-Glutamate + NADH + H+ (R00707, EC 1.2.1.88). Catalysed by RHH-type transcriptional regulator, proline utilization regulon repressor / proline dehydrogenase / delta 1-pyrroline-5-carboxylate dehydrogenase: putA (HNO53_01195), putA (HNO53_14520).
(S)-1-Pyrroline-5-carboxylate <=> L-Glutamate. (S)-1-Pyrroline-5-carboxylate + NADP+ + 2 H2O <=> L-Glutamate + NADPH + H+ (R00708, EC 1.2.1.88). Catalysed by RHH-type transcriptional regulator, proline utilization regulon repressor / proline dehydrogenase / delta 1-pyrroline-5-carboxylate dehydrogenase: putA.
L-Alanine <=> Pyruvate. L-Alanine + 2-Oxoglutarate <=> Pyruvate + L-Glutamate (R00258, EC 2.6.1.2). Catalysed by alanine-synthesizing transaminase: HNO53_07600.
Pyruvate => L-Alanine. L-Alanine + NAD+ + H2O <=> Pyruvate + Ammonia + NADH + H+ (R00396, EC 1.4.1.1). Catalysed by alanine dehydrogenase: ald (HNO53_02315).
2-Oxosuccinamate => Oxaloacetate. 2-Oxosuccinamate + H2O <=> Oxaloacetate + Ammonia (R00348, EC 3.5.1.3). Catalysed by omega-amidase: HNO53_10500.
L-Aspartate <=> Oxaloacetate. L-Aspartate + 2-Oxoglutarate <=> Oxaloacetate + L-Glutamate (R00355, EC 2.6.1.1). Catalysed by aspartate aminotransferase: HNO53_13150.
L-Aspartate => Oxaloacetate. L-Aspartate + H2O + Oxygen <=> Oxaloacetate + Ammonia + Hydrogen peroxide (R00357, EC 1.4.3.16). Catalysed by L-aspartate oxidase: nadB (HNO53_13105).
L-Asparagine => L-Aspartate. L-Asparagine + H2O <=> L-Aspartate + Ammonia (R00485, EC 3.5.1.1). Catalysed by L-asparaginase: HNO53_11165.
L-Aspartate <=> L-Asparagine. ATP + L-Aspartate + L-Glutamine + H2O <=> AMP + Diphosphate + L-Asparagine + L-Glutamate (R00578, EC 6.3.5.4). Catalysed by asparagine synthase (glutamine-hydrolysing): HNO53_09815.
L-Aspartate => N6-(1,2-Dicarboxyethyl)-AMP. GTP + IMP + L-Aspartate <=> GDP + Orthophosphate + N6-(1,2-Dicarboxyethyl)-AMP (R01135, EC 6.3.4.4). Catalysed by adenylosuccinate synthase: HNO53_15230.
N6-(1,2-Dicarboxyethyl)-AMP => Fumarate. N6-(1,2-Dicarboxyethyl)-AMP <=> Fumarate + AMP (R01083, EC 4.3.2.2). Catalysed by adenylosuccinate lyase: purB (HNO53_07450).
L-Aspartate => N-Carbamoyl-L-aspartate. Carbamoyl phosphate + L-Aspartate <=> Orthophosphate + N-Carbamoyl-L-aspartate (R01397, EC 2.1.3.2). Catalysed by aspartate carbamoyltransferase catalytic subunit: HNO53_00245.
L-Aspartate => N-(L-Arginino)succinate. ATP + L-Citrulline + L-Aspartate <=> AMP + Diphosphate + N-(L-Arginino)succinate (R01954, EC 6.3.4.5). Catalysed by argininosuccinate synthase: HNO53_12395.
N-(L-Arginino)succinate => Fumarate. N-(L-Arginino)succinate <=> Fumarate + L-Arginine (R01086, EC 4.3.2.1). Catalysed by argininosuccinate lyase: argH (HNO53_20200).
